1,2-propanediol degradation in Thermaerobacillus caldiproteolyticus

Class: Polyol metabolism. Proteins placed by automatic annotation (unreviewed entries).

Member: phosphate propanoyltransferase (EC 2.3.1.222). Genes: HNR31_001022 (A0A7V9Z584)
  propanoyl-CoA + phosphate = propanoyl phosphate + CoA [RHEA:28046]
